Peptide metabolism in Helicobacter pylori 26695
Subsystem of AGORA2 Helicobacter pylori 26695, a genome-scale metabolic model of Helicobacter pylori 26695, version 2.01. It holds 18 reactions and 3 genes.
Reactions are grouped by the subsystem they have in other AGORA2 strains.

1. Hydrolysis of L-alanyl-L-aspartate (ALAASP1c), EC 3.4.11.23
   L-alanyl-L-aspartate + H2O <-> L-alanine + L-aspartate  (cytoplasm)
   Genes: 85962.8.peg.1086 or 85962.8.peg.1360 or 85962.8.peg.595
   MetaNetX MNXR63966

2. Hydrolysis of L-alanyl-L-glutamine (ALAGLN1c), EC 3.4.11.23
   L-alanyl-L-glutamine + H2O <-> L-alanine + L-glutamine  (cytoplasm)
   Genes: 85962.8.peg.1086 or 85962.8.peg.1360 or 85962.8.peg.595
   MetaNetX MNXR63967

3. Hydrolysis of L-alanyl-L-glutamate (ALAGLU1c), EC 3.4.11.23
   L-alanyl-L-glutamate + H2O <-> L-alanine + L-glutamate  (cytoplasm)
   Genes: 85962.8.peg.1086 or 85962.8.peg.1360 or 85962.8.peg.595
   MetaNetX MNXR46338

4. Hydrolysis of L-alanylglycine (ALAGLY1c), EC 3.4.11.23
   L-alanylglycine + H2O <-> L-alanine + Glycine  (cytoplasm)
   Genes: 85962.8.peg.1086 or 85962.8.peg.1360 or 85962.8.peg.595
   MetaNetX MNXR63968

5. Hydrolysis of L-alanyl-L-histidine (ALAHIS1c), EC 3.4.11.23
   L-alanyl-L-histidine + H2O <-> L-alanine + L-histidine  (cytoplasm)
   Genes: 85962.8.peg.1086 or 85962.8.peg.1360 or 85962.8.peg.595
   MetaNetX MNXR63969

6. Hydrolysis of L-alanyl-L-leucine (ALALEU1c), EC 3.4.11.23
   L-alanyl-L-leucine + H2O <-> L-alanine + L-leucine  (cytoplasm)
   Genes: 85962.8.peg.1086 or 85962.8.peg.1360 or 85962.8.peg.595
   MetaNetX MNXR14387

7. Hydrolysis of L-alanyl-L-threonine (ALATHR1c), EC 3.4.11.23
   L-alanyl-L-threonine + H2O <-> L-alanine + L-threonine  (cytoplasm)
   Genes: 85962.8.peg.1086 or 85962.8.peg.1360 or 85962.8.peg.595
   MetaNetX MNXR80879

8. Hydrolysis of L-methionyl-L-alanine (METALA1c), EC 3.4.11.23
   H2O + L-methionyl-L-alanine <-> L-alanine + L-methionine  (cytoplasm)
   Genes: 85962.8.peg.1086 or 85962.8.peg.1360 or 85962.8.peg.595
   MetaNetX MNXR80876

9. Hydrolysis of Glycyl-L-methionine (GLYMET1c), EC 3.4.11.23
   Glycyl-L-methionine + H2O <-> Glycine + L-methionine  (cytoplasm)
   Genes: 85962.8.peg.1086 or 85962.8.peg.1360 or 85962.8.peg.595
   MetaNetX MNXR63965

10. Hydrolysis of Glycyl-L-asparagine (GLYASN1c), EC 3.4.11.23
   Glycyl-L-asparagine + H2O <-> L-asparagine + Glycine  (cytoplasm)
   Genes: 85962.8.peg.1086 or 85962.8.peg.1360 or 85962.8.peg.595
   MetaNetX MNXR63971

11. Hydrolysis of Glycyl-L-aspartate (GLYASP1c), EC 3.4.11.23
   Glycyl-L-aspartate + H2O <-> L-aspartate + Glycine  (cytoplasm)
   Genes: 85962.8.peg.1086 or 85962.8.peg.1360 or 85962.8.peg.595
   MetaNetX MNXR63975

12. Hydrolysis of Glycyl-L-glutamine (GLYGLN1c), EC 3.4.11.23
   Glycyl-L-glutamine + H2O <-> L-glutamine + Glycine  (cytoplasm)
   Genes: 85962.8.peg.1086 or 85962.8.peg.1360 or 85962.8.peg.595
   MetaNetX MNXR63972

13. Hydrolysis of Glycyl-L-glutamate (GLYGLU1c), EC 3.4.11.23
   Glycyl-L-glutamate + H2O <-> L-glutamate + Glycine  (cytoplasm)
   Genes: 85962.8.peg.1086 or 85962.8.peg.1360 or 85962.8.peg.595
   MetaNetX MNXR63973

14. Hydrolysis of Glycylleucine (GLYLEUHYDROc), EC 3.4.11.2
   Glycylleucine + H2O <-> Glycine + L-leucine  (cytoplasm)
   Genes: 85962.8.peg.1086 or 85962.8.peg.1360 or 85962.8.peg.595
   MetaNetX MNXR100349

15. Hydrolysis of Glycylphenylalanine (GLYPHEHYc), EC 3.4.11.2
   Glycylphenylalanine + H2O <-> Glycine + L-phenylalanine  (cytoplasm)
   Genes: 85962.8.peg.1086 or 85962.8.peg.1360 or 85962.8.peg.595
   MetaNetX MNXR100357

16. Hydrolysis of Prolylglycine (GLYPROPRO1c), EC 3.4.13.18
   Glycylproline + H2O <-> Glycine + L-proline  (cytoplasm)
   Genes: 85962.8.peg.1086 or 85962.8.peg.1360 or 85962.8.peg.595
   MetaNetX MNXR100360

17. Hydrolysis of Glycyl-L-tyrosine (GLYTYR1c), EC 3.4.11.23
   Glycyl-L-tyrosine + H2O <-> Glycine + L-tyrosine  (cytoplasm)
   Genes: 85962.8.peg.1086 or 85962.8.peg.1360 or 85962.8.peg.595
   MetaNetX MNXR29607

18. Gly-Cys aminopeptidase (AMPTASEGC)
   Gly-Cys + H2O -> L-cysteine + Glycine  (cytoplasm)
   Genes: 85962.8.peg.1086 or 85962.8.peg.1360 or 85962.8.peg.595
   MetaNetX MNXR29604